NAD(+) biosynthesis in Psychrobacter immobilis

Class: Cofactor biosynthesis. Proteins placed by automatic annotation (unreviewed entries).

Sub-pathway: iminoaspartate from L-aspartate (oxidase route)
Step 1 of 1: L-aspartate oxidase (EC 1.4.3.16). Genes: C8D84_11847 (A0A2V1ZR68)
  L-aspartate + O2 = iminosuccinate + H2O2 [RHEA:25876]

Sub-pathway: nicotinate D-ribonucleotide from nicotinate
Step 1 of 1: nicotinate phosphoribosyltransferase (EC 6.3.4.21). Genes: pncB (C8D84_108113, A0A2V2A0G5)
  5-phospho-alpha-D-ribose 1-diphosphate + nicotinate + ATP + H2O = nicotinate beta-D-ribonucleotide + ADP + phosphate + diphosphate [RHEA:36163]

Sub-pathway: quinolinate from iminoaspartate
Step 1 of 1: quinolinate synthase (EC 2.5.1.72). Genes: C8D84_11848 (A0A2V1ZEM9)
  iminosuccinate + dihydroxyacetone phosphate = quinolinate + phosphate + 2 H2O + H(+) [RHEA:25888]

Sub-pathway: nicotinate D-ribonucleotide from quinolinate
Step 1 of 1: nicotinate-nucleotide diphosphorylase (carboxylating) (EC 2.4.2.19). Genes: C8D84_11850 (A0A2V1ZN92)
  nicotinate beta-D-ribonucleotide + CO2 + diphosphate = quinolinate + 5-phospho-alpha-D-ribose 1-diphosphate + 2 H(+) [RHEA:12733]

Sub-pathway: deamido-NAD(+) from nicotinate D-ribonucleotide
Step 1 of 1: nicotinate-nucleotide adenylyltransferase (EC 2.7.7.18). Genes: nadD (C8D84_10764, A0A2V2A294)
  nicotinate beta-D-ribonucleotide + ATP + H(+) = deamido-NAD(+) + diphosphate [RHEA:22860]

Sub-pathway: NAD(+) from deamido-NAD(+) (L-Gln route)
Step 1 of 1: NAD(+) synthase (glutamine-hydrolyzing) (EC 6.3.5.1). Genes: nadE (C8D84_11641, A0A2V1ZIV9)
  deamido-NAD(+) + L-glutamine + ATP + H2O = L-glutamate + AMP + diphosphate + NAD(+) + H(+) [RHEA:24384]
